S-adenosylmethioninamine biosynthesis in Colletotrichum sojae

Class: Amine and polyamine biosynthesis. Proteins placed by automatic annotation (unreviewed entries).

Other members. Genes: CSOJ01_08242 (A0A8H6J6F5)
